Organism: Aquamicrobium aerolatum DSM 21857. Proteins placed by automatic annotation (unreviewed entries).

Sub-pathway: dimethylallyl diphosphate from (2E)-4-hydroxy-3-methylbutenyl diphosphate
Step 1 of 1: 4-hydroxy-3-methylbut-2-enyl diphosphate reductase (EC 1.17.7.4). Genes: ispH (SAMN03080618_00291, A0A1I3HP81)
  dimethylallyl diphosphate + 2 oxidized [2Fe-2S]-[ferredoxin] + H2O = (2E)-4-hydroxy-3-methylbut-2-enyl diphosphate + 2 reduced [2Fe-2S]-[ferredoxin] + 2 H(+) [RHEA:24825]
  isopentenyl diphosphate + 2 oxidized [2Fe-2S]-[ferredoxin] + H2O = (2E)-4-hydroxy-3-methylbut-2-enyl diphosphate + 2 reduced [2Fe-2S]-[ferredoxin] + 2 H(+) [RHEA:24488]

Pathway: dimethylallyl diphosphate biosynthesis (isoprenoid biosynthesis) in Aquamicrobium aerolatum DSM 21857.
